EMBL GEMs Clostridium algidicarnis B3: genome-scale metabolic model of Clostridium algidicarnis B3
Built automatically with CarveMe from the RefSeq genome (Machado et al. 2018, PMID 30192979).

The model has 1187 reactions, 914 metabolites and 542 genes. Metabolites by compartment: cytosol 641, periplasm 137, extracellular space 136.
The model file names no subsystems; reactions are grouped by the subsystem or pathway that their identifiers have in BiGG, VMH, KEGG or MetaCyc, so a group may be only a fragment of its pathway.

Subsystems (reactions, genes):
- Exchange and demand reactions: 138, 0
- Cell Envelope Biosynthesis: 103, 41
- Nucleotide Salvage Pathway: 93, 49
- Glycerophospholipid metabolism: 87, 12
- Transport, Inner Membrane: 84, 25
- Cofactor and Prosthetic Group Biosynthesis: 83, 62
- Transport: 68, 78
- Alternate Carbon Metabolism: 59, 52
- Transport, Outer Membrane Porin: 53, 2
- Membrane Lipid Metabolism: 44, 14
- Transport, extracellular: 33, 13
- Murein Recycling: 24, 12
- Tyrosine, Tryptophan, and Phenylalanine Metabolism: 21, 23
- Purine and Pyrimidine Biosynthesis: 20, 23
- Inorganic Ion Transport and Metabolism: 17, 8
- Glycolysis / Gluconeogenesis: 15, 22
- Reactions with no subsystem: 13, 11
- Arginine and proline metabolism: 12, 6
- Threonine and Lysine Metabolism: 12, 10
- Cysteine Metabolism: 11, 11
- Folate Metabolism: 11, 13
- Transport, Outer Membrane: 10, 2
- Methionine Metabolism: 10, 7
- Pentose phosphate pathway: 9, 8
- Pyruvate metabolism: 7, 14
- Alanine and Aspartate Metabolism: 7, 12
- Glycine and Serine Metabolism: 7, 8
- Nitrogen metabolism: 6, 5
- Pyrimidine metabolism: 5, 5
- Energy Metabolism: 5, 6
- Anaplerotic Reactions: 5, 5
- Nucleotides and nucleic acids: 4, 1
- Aromatic Compound degradation: 4, 1
- Butanoate metabolism: 4, 3
- Citric Acid Cycle: 4, 9
- Glutamate metabolism: 4, 3
- Histidine metabolism: 4, 5
- Amino acids and related molecules: 4, 2
- Murein Biosynthesis: 4, 2
- Lipopolysaccharide Biosynthesis / Recycling: 4, 0
- Amino Acid Metabolism: 4, 1
- Nucleotide Metabolism: 3, 3
- Oxidative Phosphorylation: 3, 6
- Valine, leucine, and isoleucine metabolism: 3, 1
- NAD Metabolism: 3, 3
- Lipids: 2, 2
- Fatty Acid Degradation: 2, 2
- Tryptophan metabolism: 2, 5
- Purine metabolism: 2, 0
- Carbohydrates and related molecules: 2, 1
- cyanophycin metabolism: 2, 2
- Glycerolipid metabolism: 2, 3
- Folate biosynthesis: 2, 3
- Fatty Acid Metabolism: 2, 0
- Fructose and mannose metabolism: 2, 2
- Glyoxylate Metabolism: 2, 1
- Methylglyoxal Metabolism: 2, 3
- Biomass and maintenance functions: 2, 3
- Gluconeogenesis: 2, 0
- Glycine, serine, alanine, and threonine metabolism: 2, 1
- Benzoate degradation: 1, 1
- Vitamins and Cofactor Biosynthesis: 1, 1
- Propanoate metabolism: 1, 0
- IMP Biosynthesis: 1, 1
- Urea cycle/amino group metabolism: 1, 1
- ARG transport: 1, 0
- Cellulose Metabolism: 1, 1
- Transport, ABC system: 1, 3
- Alternate Carbon and Nitrogen source, Amines and Polyamines Metabolism: 1, 1
- Secondary transporters: 1, 0
- Phenylacetyl-CoA pathway: 1, 0
- Glycine, serine and threonine metabolism: 1, 4
- One carbon pool by folate: 1, 1
- Glyoxylate and dicarboxylate metabolism: 1, 1
- Calvin cycle/Pentose phosphate pathway: 1, 0
- Glutathione metabolism: 1, 1
- Nitrite metabolism: 1, 1
- Photosynthesis: 1, 1
- 1 2 Propanediol Catabolism: 1, 1
- Inositol Metabolism: 1, 1
- Wood Ljungadhl Pathway: 1, 0
- Nicotinate and nicotinamide metabolism: 1, 1
- Nitrate Reduction Pathway: 1, 0
- TCA cycle: 1, 1
- Phenylalanine metabolism: 1, 0
- Central Metabolism: 1, 1
- Oxidoreduction of electron transfer metabolites: 1, 0
- FUM transport: 1, 1
- Nucleotide interconversion: 1, 0
- Thiamine metabolism: 1, 1
- Sulfur metabolism: 1, 0
- Aminosugar metabolism: 1, 1
- UREA CYCLE: 1, 0

Biomass reaction Biomass reaction: 0.000215957 10-Formyltetrahydrofolate + 0.497466 L-Alanine + 0.000215957 S-Adenosyl-L-methionine + 0.286451 L-Arginine + 0.233442 L-Asparagine + 0.233442 L-Aspartate + 52.4155 ATP + 0.00504062 Calcium + 0.00504062 Chloride + 0.000557809 Coenzyme A + 9.68419e-05 Co2+ + 0.129292 CTP + 0.000686609 Cu2+ + 0.0886878 L-Cysteine + 0.0253397 DATP + 0.0261638 DCTP + 0.0261638 DGTP + 0.0253397 DTTP + 0.000215957 Flavin adenine dinucleotide oxidized + 0.00650293 Fe2+ + 0.00756142 Fe3+ + 0.254849 L-Glutamine + 0.254849 L-Glutamate + 0.59329 Glycine + 0.208303 GTP + 47.0666 H2O + 0.0917461 L-Histidine + 0.281354 L-Isoleucine + 0.189029 Potassium + 0.436303 L-Leucine + 0.332324 L-Lysine + 0.148832 L-Methionine + 0.00840103 Magnesium + 0.000215957 5,10-Methylenetetrahydrofolate + 0.000669178 Mn2+ + 9.68419e-05 Menaquinol 8 + 0.00177318 Nicotinamide adenine dinucleotide + 0.000432883 Nicotinamide adenine dinucleotide phosphate + 0.179414 L-Phenylalanine + 0.214074 L-Proline + 0.000215957 Pyridoxal 5'-phosphate + 0.000215957 Riboflavin + 0.208977 L-Serine + 0.004201 Sulfate + 0.000215957 5,6,7,8-Tetrahydrofolate + 0.000215957 Thiamine diphosphate + 0.245675 L-Threonine + 0.0550478 L-Tryptophan + 0.133541 L-Tyrosine + 0.0968419 Undecaprenyl-diphospho-N-acetylmuramoyl-(N-acetylglucosamine)-L-ala-D-glu-meso-2,6-diaminopimeloyl-D-ala-D-ala + 0.139553 UTP + 0.409798 L-Valine + 0.000330231 Zinc => 52.2462 ADP + 52.2462 H+ + 52.242 Phosphate + 0.749462 Diphosphate